Phosphatidylglycerol biosynthesis in Rhinopithecus roxellana

Class: Phospholipid metabolism. Proteins placed by automatic annotation (unreviewed entries).

Sub-pathway: phosphatidylglycerol from CDP-diacylglycerol
Step 1 of 2: CDP-diacylglycerol--glycerol-3-phosphate 1-phosphatidyltransferase (EC 2.7.8.5). Genes: PGS1 (A0A2K6NHE5)
  a CDP-1,2-diacyl-sn-glycerol + sn-glycerol 3-phosphate = a 1,2-diacyl-sn-glycero-3-phospho-(1'-sn-glycero-3'-phosphate) + CMP + H(+) [RHEA:12593]
